# LPERR08G12880 targets

Organism: Leersia perrieri
Source: PlantRegMap
Method: promoter motif matches that lie in conserved elements or pass the FunTFBS conservation filter

Targets with a functional binding site (FunTFBS) (77):
LPERR08G17330, LPERR07G23120, LPERR05G05930, LPERR08G18920, LPERR12G07650, LPERR07G15220, LPERR09G03820, LPERR04G08300, LPERR02G11880, LPERR01G36380, LPERR03G14340, LPERR02G27630, LPERR12G11990, LPERR08G03300, LPERR06G15830, LPERR09G10970, LPERR06G02170, LPERR06G02160, LPERR12G14570, LPERR04G19320, LPERR03G34480, LPERR03G27120, LPERR02G28610, LPERR11G05650, LPERR08G01660,
LPERR05G20050, LPERR10G14370, LPERR01G13670, LPERR02G13280, LPERR03G18750, LPERR10G06980, LPERR01G16950, LPERR06G02080, LPERR08G03490, LPERR07G20160, LPERR06G07520, LPERR09G06990, LPERR04G00870, LPERR02G04390, LPERR03G27130, LPERR01G36640, LPERR09G13210, LPERR03G05170, LPERR12G11740, LPERR02G04380, LPERR11G16620, LPERR07G13620, PSD2, LPERR07G15320, LPERR10G00200,
LPERR03G16210, LPERR03G14180, LPERR09G02510, LPERR11G12440, LPERR01G18960, LPERR08G14270, LPERR08G18910, LPERR11G08810, LPERR12G03350, LPERR03G11550, LPERR01G21400, LPERR01G10370, LPERR12G14450, LPERR02G31700, LPERR12G12550, LPERR01G04920, LPERR12G16280, LPERR06G02260, LPERR11G06920, LPERR02G12790, LPERR01G29680, LPERR08G09900, LPERR05G21850, LPERR10G14360, LPERR07G00160,
LPERR02G25080, LPERR03G11230

Targets with a motif in a conserved element (211):
LPERR03G01410, LPERR01G02130, LPERR08G03690, LPERR01G33940, LPERR09G12620, LPERR01G02410, LPERR09G15190, LPERR02G05540, LPERR02G24710, LPERR04G08430, LPERR07G11210, LPERR03G17220, LPERR09G04630, LPERR04G25260, LPERR04G13250, LPERR09G05100, LPERR04G08720, LPERR07G21290, LPERR03G26630, LPERR08G11760, LPERR03G00160, LPERR08G08040, LPERR01G31850, LPERR06G02300, LPERR03G34640,
LPERR11G19020, PFP-ALPHA, LPERR06G20160, LPERR07G24250, LPERR10G10030, LPERR11G16150, LPERR02G01100, LPERR10G12020, LPERR09G08250, LPERR07G21300, LPERR11G12920, LPERR01G01240, LPERR02G31510, LPERR07G20640, LPERR07G23140, LPERR09G12630, LPERR03G34580, LPERR04G15780, LPERR06G20250, LPERR03G11320, LPERR01G02280, LPERR03G04990, LPERR08G12650, LPERR02G28480, LPERR05G12760,
LPERR01G33530, LPERR08G16270, LPERR08G02470, LPERR06G10210, LPERR09G10180, LPERR04G16420, LPERR03G23880, LPERR07G18410, LPERR08G04090, LPERR07G18870, LPERR06G23110, EPlLPEG00000001801, LPERR01G08590, LPERR05G03300, LPERR02G16630, LPERR06G18960, LPERR11G07210, LPERR03G14260, LPERR02G28210, LPERR10G10690, LPERR03G23370, LPERR06G08210, LPERR10G01830, LPERR08G09750, LPERR09G11850,
LPERR07G22650, LPERR07G13140, LPERR05G23050, LPERR03G04390, LPERR12G04750, LPERR03G35550, LPERR05G13390, LPERR04G23550, LPERR02G00960, LPERR04G14580, LPERR02G31140, LPERR06G19370, LPERR03G02550, LPERR02G06840, LPERR04G23400, LPERR09G12260, LPERR03G30080, LPERR12G01130, LPERR03G26230, LPERR01G05940, LPERR05G19520, LPERR03G34650, LPERR01G06210, LPERR01G30810, LPERR03G33070,
LPERR08G04080, LPERR08G13910, LPERR02G06690, LPERR03G08190, LPERR01G21940, LPERR02G00790, LPERR03G30070, LPERR03G33250, LPERR01G05860, LPERR08G01300, LPERR04G04130, LPERR11G06150, LPERR05G06230, LPERR09G13150, LPERR03G23740, LPERR03G08880, LPERR01G20420, LPERR12G04790, LPERR05G14520, LPERR12G10580, LPERR05G01070, LPERR06G06220, LPERR09G06330, LPERR02G14400, LPERR09G08560,
LPERR12G12610, LPERR01G28100, LPERR02G17880, LPERR07G18670, LPERR01G06170, LPERR07G02760, EPlLPEG00000001436, LPERR03G03250, LPERR01G17080, EPlLPEG00000001551, LPERR02G01050, EPlLPEG00000001518, LPERR03G04280, LPERR05G18720, KATNA1, LPERR04G04830, LPERR04G21000, LPERR11G12770, LPERR10G13520, LPERR10G03340, LPERR10G10670, LPERR03G29130, LPERR01G01440, LPERR08G06530, LPERR02G23820,
LPERR03G00610, LPERR04G23570, LPERR03G31660, LPERR02G28150, LPERR03G29910, LPERR06G19530, LPERR12G12160, LPERR06G04660, LPERR06G10800, PURA, LPERR02G01400, LPERR01G12330, LPERR09G09780, LPERR04G18140, LPERR03G07620, LPERR08G05100, LPERR03G05730, LPERR05G18930, LPERR01G31270, LPERR08G17320, LPERR03G13900, LPERR12G14720, LPERR06G12850, LPERR01G16420, LPERR12G10640,
LPERR05G12310, LPERR01G30600, LPERR10G09980, LPERR02G20820, LPERR08G13270, LPERR03G04020, LPERR06G13910, LPERR05G13490, LPERR05G18030, LPERR01G22480, LPERR02G03860, LPERR01G09830, LPERR07G15850, LPERR11G03830, LPERR01G34290, LPERR03G12670, LPERR03G32730, LPERR12G10590, LPERR06G08000, LPERR07G13400, LPERR03G01820, LPERR04G17920, LPERR12G03360, LPERR07G00640, LPERR10G03720,
LPERR06G16690, LPERR01G31820, LPERR07G16340, LPERR02G04230, LPERR05G13400, LPERR07G13430, LPERR03G26000, LPERR02G25630, LPERR03G22220, LPERR08G03180, LPERR01G06900
